Pathway: Terpenoid backbone biosynthesis - Marivirga salinarum
KEGG pathway msaa00900
Organism: Marivirga salinarum (Prokaryotes > Bacteria > Bacteroidota > Marivirga)
The steps and any description are KEGG's general ones. This genome's genes are matched to them by orthology.
Only part of this genome's gene assignments is listed here.
Class: Metabolism > Metabolism of terpenoids and polyketides

Terpenoids, also known as isoprenoids, are a large class of natural products consisting of isoprene (C5) units. There are two biosynthetic pathways, the mevalonate pathway and the non-mevalonate pathway or the MEP/DOXP pathway, for the terpenoid building blocks: isopentenyl diphosphate (IPP) and dimethylallyl diphosphate (DMAPP). The action of prenyltransferases then generates higher-order building blocks: geranyl diphosphate (GPP), farsenyl diphosphate (FPP), and geranylgeranyl diphosphate (GGPP), which are the precursors of monoterpenoids (C10), sesquiterpenoids (C15), and diterpenoids (C20), respectively. Condensation of these building blocks gives rise to the precursors of sterols (C30) and carotenoids (C40). The MEP/DOXP pathway is absent in higher animals and fungi, but in green plants the MEP/DOXP and mevalonate pathways co-exist in separate cellular compartments. The MEP/DOXP pathway, operating in the plastids, is responsible for the formation of essential oil monoterpenes and linalyl acetate, some sesquiterpenes, diterpenes, and carotenoids and phytol. The mevalonate pathway, operating in the cytosol, gives rise to triterpenes, sterols, and most sesquiterpenes.

## C5 isoprenoid biosynthesis, non-mevalonate pathway (module M00096, partly present)
1) D-Glyceraldehyde 3-phosphate + Pyruvate <=> 1-Deoxy-D-xylulose 5-phosphate. Pyruvate + D-Glyceraldehyde 3-phosphate <=> 1-Deoxy-D-xylulose 5-phosphate + CO2 (R05636, EC 2.2.1.7). Catalysed by 1-deoxy-D-xylulose-5-phosphate synthase: dxs (QYS49_29870).
2) 1-Deoxy-D-xylulose 5-phosphate => 2-C-Methyl-D-erythritol 4-phosphate. Reaction R05688.
3) 2-C-Methyl-D-erythritol 4-phosphate => 4-(Cytidine 5'-diphospho)-2-C-methyl-D-erythritol. Reaction R05633.
4) 4-(Cytidine 5'-diphospho)-2-C-methyl-D-erythritol => 2-Phospho-4-(cytidine 5'-diphospho)-2-C-methyl-D-erythritol. 4-(Cytidine 5'-diphospho)-2-C-methyl-D-erythritol + ATP <=> 2-Phospho-4-(cytidine 5'-diphospho)-2-C-methyl-D-erythritol + ADP (R05634, EC 2.7.1.148). Catalysed by 4-diphosphocytidyl-2-C-methyl-D-erythritol kinase: ispE (QYS49_22110).
5) 2-Phospho-4-(cytidine 5'-diphospho)-2-C-methyl-D-erythritol => 2-C-Methyl-D-erythritol 2,4-cyclodiphosphate. 2-Phospho-4-(cytidine 5'-diphospho)-2-C-methyl-D-erythritol <=> 2-C-Methyl-D-erythritol 2,4-cyclodiphosphate + CMP (R05637, EC 4.6.1.12). Catalysed by 2-C-methyl-D-erythritol 2,4-cyclodiphosphate synthase: ispF (QYS49_01455).
6) 2-C-Methyl-D-erythritol 2,4-cyclodiphosphate => 1-Hydroxy-2-methyl-2-butenyl 4-diphosphate. 2-C-Methyl-D-erythritol 2,4-cyclodiphosphate + 2 Reduced ferredoxin <=> 1-Hydroxy-2-methyl-2-butenyl 4-diphosphate + H2O + 2 Oxidized ferredoxin (R08689, EC 1.17.7.1). Catalysed by (E)-4-hydroxy-3-methylbut-2-enyl-diphosphate synthase: ispG (QYS49_24755). Alternatively: 1-Hydroxy-2-methyl-2-butenyl 4-diphosphate + H2O + Oxidized flavodoxin <=> 2-C-Methyl-D-erythritol 2,4-cyclodiphosphate + Reduced flavodoxin (R10859, EC 1.17.7.3). Catalysed by (E)-4-hydroxy-3-methylbut-2-enyl-diphosphate synthase: ispG.
7) 1-Hydroxy-2-methyl-2-butenyl 4-diphosphate => Isopentenyl diphosphate. Reaction R05884.
8) Isopentenyl diphosphate <=> Dimethylallyl diphosphate. Reaction R01123.
